Organism: Carpinus fangiana
Source: MapMan bin assignment (PLAZA 5.0)

Genes assigned to this bin (1):
- Cfa009723

MapMan bin: RNA processing > pre-mRNA splicing > U6-associated LSm accessory ribonucleoprotein complex > component LSm8
Identifier: 16.2.3.8
Parent bin: RNA processing > pre-mRNA splicing > U6-associated LSm accessory ribonucleoprotein complex
